Organism: Helianthus annuus
Source: MapMan bin assignment (PLAZA 5.0)

Genes assigned to this bin (8):
HanXRQChr00c0028g0571141, HanXRQChr06g0179411, HanXRQChr08g0234451, HanXRQChr10g0279751, HanXRQChr10g0317591, HanXRQChr13g0392021, HanXRQChr13g0402111, HanXRQChr15g0467481

MapMan bin: RNA biosynthesis > transcriptional regulation > transcriptional repression > LEUNIG-SEUSS repressor complex > component LUG/LUH
Identifier: 15.5.51.6.1
Parent bin: RNA biosynthesis > transcriptional regulation > transcriptional repression > LEUNIG-SEUSS repressor complex
